Agmatine biosynthesis in Alkalitalea saponilacus

Class: Amine and polyamine biosynthesis. Proteins placed by automatic annotation (unreviewed entries).

Sub-pathway: agmatine from L-arginine
Step 1 of 1: arginine decarboxylase (EC 4.1.1.19). Genes: speA (SAMN03080601_01438, A0A1T5EWV1)
  L-arginine + H(+) = agmatine + CO2 [RHEA:17641]
